AGORA2 Lachnospiraceae nov ERR1022274: Vitamin B6 metabolism
Organism: Lachnospiraceae nov ERR1022274
7 reactions and 6 genes.
Reactions are grouped by the subsystem they have in other AGORA2 strains.

1. Erythrose 4-phosphate dehydrogenase (E4PD), EC 1.2.1.72
   D-Erythrose 4-phosphate + H2O + NAD+ <=> 4-Phospho-D-erythronate + 2 H+ + NADH  (cytoplasm)
   Genes: ERR1022274.contigs.RAST.CDS.852

2. Pyridoxine biosynthesis glutamine amidotransferase (PLPS), EC 2.4.2.-
   Glyceraldehyde 3-phosphate + L-glutamine + D-ribulose 5-phosphate(2-) => L-glutamate + 3 H2O + H+ + phosphate + Pyridoxal 5-phosphate  (cytoplasm)
   Genes: ERR1022274.contigs.RAST.CDS.2181 or ERR1022274.contigs.RAST.CDS.2182

3. O-Phospho-4-hydroxy-L-threonine:2-oxoglutarate aminotransferase (OHPBAT), EC 2.6.1.52
   L-glutamate + 2-Oxo-3-hydroxy-4-phosphobutanoate <=> 2-Oxoglutarate + O-Phospho-4-hydroxy-L-threonine  (cytoplasm)
   Genes: ERR1022274.contigs.RAST.CDS.3129

4. 4-Hydroxy-L-threonine synthase (4HTHRS), EC 4.2.3.1
   H2O + O-Phospho-4-hydroxy-L-threonine => 4-Hydroxy-L-threonine + phosphate  (cytoplasm)
   Genes: ERR1022274.contigs.RAST.CDS.45

5. Pyridoxamine Kinase (PYDAMK), EC 2.7.1.35
   ATP + Pyridoxamine => ADP + H+ + Pyridoxamine 5-phosphate  (cytoplasm)
   Genes: ERR1022274.contigs.RAST.CDS.310

6. Pyridoxal Kinase (PYDXK), EC 2.7.1.35
   ATP + Pyridoxal => ADP + H+ + Pyridoxal 5-phosphate  (cytoplasm)
   Genes: ERR1022274.contigs.RAST.CDS.310

7. Pyridoxine Kinase (PYDXNK), EC 2.7.1.35
   ATP + Pyridoxine => ADP + H+ + Pyridoxine 5-phosphate  (cytoplasm)
   Genes: ERR1022274.contigs.RAST.CDS.310

Genes: ERR1022274.contigs.RAST.CDS.45, ERR1022274.contigs.RAST.CDS.852, ERR1022274.contigs.RAST.CDS.3129, ERR1022274.contigs.RAST.CDS.2181, ERR1022274.contigs.RAST.CDS.2182, ERR1022274.contigs.RAST.CDS.310